Organism: Enterococcus sulfureus ATCC 49903. Proteins placed by automatic annotation (unreviewed entries).

Sub-pathway: glutathione from L-cysteine and L-glutamate
Step 1 of 2: glutamate--cysteine ligase (EC 6.3.2.2); glutathione synthase (EC 6.3.2.3). Genes: gshAB (I573_01080, S0KNT7)
  L-cysteine + L-glutamate + ATP = gamma-L-glutamyl-L-cysteine + ADP + phosphate + H(+) [RHEA:13285]
  gamma-L-glutamyl-L-cysteine + glycine + ATP = glutathione + ADP + phosphate + H(+) [RHEA:13557]

Pathway: glutathione biosynthesis (sulfur metabolism) in Enterococcus sulfureus ATCC 49903.
